Porphyrin metabolism - Kocuria varians
KEGG pathway kvr00860
Organism: Kocuria varians (Prokaryotes > Bacteria > Actinomycetota > Kocuria)
Derived from the reference map by orthology, which does not show that the pathway is active here.
Class: Metabolism > Metabolism of cofactors and vitamins

Porphyrins are a group of chemical compounds with the backbone ring structure consisting of four linked pyrrole units. Metal complexes of porphyrins, as well as those of corrinoids with the one-carbon shorter ring structure, play important biological roles. They include iron-containing heme, magnesium-containing chlorophyll, nickel-containing coenzyme F430 and cobalt-containing cobamide (such as vitamin B12 coenzyme) as shown in this map.

Siroheme biosynthesis, glutamyl-tRNA => siroheme (module M00846, complete in this genome):
(1) L-Glutamyl-tRNA(Glu) => (S)-4-Amino-5-oxopentanoate. L-Glutamyl-tRNA(Glu) + NADPH + H+ <=> (S)-4-Amino-5-oxopentanoate + tRNA(Glu) + NADP+ (R04109, EC 1.2.1.70). Catalysed by glutamyl-tRNA reductase: hemA (CIB50_0002309).
(2) (S)-4-Amino-5-oxopentanoate => 5-Aminolevulinate. 5-Aminolevulinate <=> (S)-4-Amino-5-oxopentanoate (R02272, EC 5.4.3.8). Catalysed by glutamate-1-semialdehyde 2,1-aminomutase: hemL (CIB50_0002302).
(3) 5-Aminolevulinate => Porphobilinogen. 2 5-Aminolevulinate <=> Porphobilinogen + 2 H2O (R00036, EC 4.2.1.24). Catalysed by porphobilinogen synthase: hemB (CIB50_0002303).
(4) Porphobilinogen => Hydroxymethylbilane. 4 Porphobilinogen + H2O <=> Hydroxymethylbilane + 4 Ammonia (R00084, EC 2.5.1.61). Catalysed by hydroxymethylbilane synthase: hemC (CIB50_0002304).
(5) Hydroxymethylbilane => Uroporphyrinogen III. Hydroxymethylbilane <=> Uroporphyrinogen III + H2O (R03165, EC 4.2.1.75). Catalysed by uroporphyrinogen-III synthase: CIB50_0001387.
(6) Uroporphyrinogen III => Precorrin 2. 2 S-Adenosyl-L-methionine + Uroporphyrinogen III <=> 2 S-Adenosyl-L-homocysteine + Precorrin 2 (R03194, EC 2.1.1.107). Catalysed by uroporphyrin-III C-methyltransferase / precorrin-2 dehydrogenase / sirohydrochlorin ferrochelatase: cysG (CIB50_0002042).
(7) Precorrin 2 => Sirohydrochlorin. Precorrin 2 + NAD+ <=> Sirohydrochlorin + NADH + H+ (R03947, EC 1.3.1.76). Catalysed by uroporphyrin-III C-methyltransferase / precorrin-2 dehydrogenase / sirohydrochlorin ferrochelatase: cysG.
(8) Sirohydrochlorin => Siroheme. Siroheme + 2 H+ <=> Fe2+ + Sirohydrochlorin (R02864, EC 4.99.1.4). Catalysed by uroporphyrin-III C-methyltransferase / precorrin-2 dehydrogenase / sirohydrochlorin ferrochelatase: cysG.

Heme biosynthesis, plants and bacteria, glutamate => heme (module M00121, partly present):
(1) L-Glutamate => L-Glutamyl-tRNA(Glu). tRNA(Glu) + L-Glutamate + ATP <=> L-Glutamyl-tRNA(Glu) + Diphosphate + AMP (R05578, EC 6.1.1.17). Catalysed by glutamyl-tRNA synthetase: gltX (CIB50_0002147), gluQ (CIB50_0000185).
(2) L-Glutamyl-tRNA(Glu) => (S)-4-Amino-5-oxopentanoate. Reaction R04109 (hemA), as in step 1 of module M00846.
(3) (S)-4-Amino-5-oxopentanoate => 5-Aminolevulinate. Reaction R02272 (hemL), as in step 2 of module M00846.
(4) 5-Aminolevulinate => Porphobilinogen. Reaction R00036 (hemB), as in step 3 of module M00846.
(5) Porphobilinogen => Hydroxymethylbilane. Reaction R00084 (hemC), as in step 4 of module M00846.
(6) Hydroxymethylbilane => Uroporphyrinogen III. Reaction R03165 (CIB50_0001387), as in step 5 of module M00846.
(7) Uroporphyrinogen III => Coproporphyrinogen III. Uroporphyrinogen III <=> Coproporphyrinogen III + 4 CO2 (R03197, EC 4.1.1.37). Catalysed by uroporphyrinogen decarboxylase: hemE (CIB50_0002308).
(8) Coproporphyrinogen III => Protoporphyrinogen IX. Reaction R03220 or R06895. No gene is listed for this step.
(9) Protoporphyrinogen IX => Protoporphyrin. Protoporphyrinogen IX + 3 Oxygen <=> Protoporphyrin + 3 Hydrogen peroxide (R03222, EC 1.3.3.4). Catalysed by protoporphyrinogen/coproporphyrinogen III oxidase: hemY (CIB50_0002307).
(10) Protoporphyrin => Heme. Protoporphyrin + Fe2+ <=> Heme + 2 H+ (R00310, EC 4.98.1.1). Catalysed by protoporphyrin/coproporphyrin ferrochelatase: hemH (CIB50_0002305).

Heme biosynthesis, bacteria, glutamyl-tRNA => coproporphyrin III => heme (module M00926, partly present):
(1) L-Glutamyl-tRNA(Glu) => (S)-4-Amino-5-oxopentanoate. Reaction R04109 (hemA), as in step 1 of module M00846.
(2) (S)-4-Amino-5-oxopentanoate => 5-Aminolevulinate. Reaction R02272 (hemL), as in step 2 of module M00846.
(3) 5-Aminolevulinate => Porphobilinogen. Reaction R00036 (hemB), as in step 3 of module M00846.
(4) Porphobilinogen => Hydroxymethylbilane. Reaction R00084 (hemC), as in step 4 of module M00846.
(5) Hydroxymethylbilane => Uroporphyrinogen III. Reaction R03165 (CIB50_0001387), as in step 5 of module M00846.
(6) Uroporphyrinogen III => Coproporphyrinogen III. Reaction R03197 (hemE), as in step 7 of module M00121.
(7) Coproporphyrinogen III => Coproporphyrin III. Coproporphyrinogen III + 3 Oxygen <=> Coproporphyrin III + 3 Hydrogen peroxide (R04178, EC 1.3.3.15). Catalysed by protoporphyrinogen/coproporphyrinogen III oxidase: hemY.
(8) Coproporphyrin III => Fe-coproporphyrin III. Fe-coproporphyrin III + 2 H+ <=> Coproporphyrin III + Fe2+ (R11329, EC 4.99.1.9). Catalysed by protoporphyrin/coproporphyrin ferrochelatase: hemH.
(9) Fe-coproporphyrin III => Heme. Reaction R11522. No gene is listed for this step.

Further reactions:
Uroporphyrinogen I => Coproporphyrinogen I. Uroporphyrinogen I <=> Coproporphyrinogen I + 4 CO2 (R04972, EC 4.1.1.37). Catalysed by uroporphyrinogen decarboxylase: hemE.
Heme => Heme O. Heme + H2O + trans,trans-Farnesyl diphosphate <=> Heme O + Diphosphate (R07411, EC 2.5.1.141). Catalysed by heme o synthase: ctaB (CIB50_0001908).
Heme O => Heme A. Heme O + H2O + 2 Acceptor <=> Heme A + 2 Reduced acceptor (R07412, EC 1.17.99.9). Catalysed by heme a synthase: ctaA (CIB50_0001906).

Modules complete in this genome:
Siroheme biosynthesis, glutamyl-tRNA => siroheme (M00846)
